Wybutosine-tRNA(Phe) biosynthesis in Physcomitrium patens

Class: tRNA modification. Proteins placed by automatic annotation (unreviewed entries).

Member: tRNA 4-demethylwyosine synthase (AdoMet-dependent) (EC 4.1.3.44). Genes: LOC112286177 (A0A2K1K762)
  N(1)-methylguanosine(37) in tRNA(Phe) + pyruvate + S-adenosyl-L-methionine = 4-demethylwyosine(37) in tRNA(Phe) + 5'-deoxyadenosine + L-methionine + CO2 + H2O [RHEA:36347]
Member: tRNA(Phe) 7-[(3-amino-3-carboxypropyl)-4-demethylwyosine(37)-N(4)]-methyltransferase (EC 2.1.1.282); tRNA(Phe) (4-demethylwyosine(37)-C(7)) aminocarboxypropyltransferase (EC 2.5.1.114). Genes: LOC112286221 (A0A2K1K3A1)
  4-demethyl-7-[(3S)-3-amino-3-carboxypropyl]wyosine(37) in tRNA(Phe) + S-adenosyl-L-methionine = 7-[(3S)-3-amino-3-carboxypropyl]wyosine(37) in tRNA(Phe) + S-adenosyl-L-homocysteine + H(+) [RHEA:36635]
  4-demethylwyosine(37) in tRNA(Phe) + S-adenosyl-L-methionine = 4-demethyl-7-[(3S)-3-amino-3-carboxypropyl]wyosine(37) in tRNA(Phe) + S-methyl-5'-thioadenosine + H(+) [RHEA:36355]
